One subsystem of EMBL GEMs Pseudomonas taeanensis MS 3, a genome-scale metabolic model of Pseudomonas taeanensis MS 3: 3 reactions and 4 genes.
The model file names no subsystems; reactions are grouped by the subsystem or pathway that their identifiers have in BiGG, VMH, KEGG or MetaCyc, so a group may be only a fragment of its pathway.

- Crotonoyl-CoA + H+ + Nicotinamide adenine dinucleotide - reduced → Butanoyl-CoA + Nicotinamide adenine dinucleotide in the cytosol. Acyl-CoA dehydrogenase (butanoyl-CoA) (EC 1.3.99.2), encoded by WP_025166859.1 or WP_025166936.1.
- H+ + Trans-Hex-2-enoyl-CoA + Nicotinamide adenine dinucleotide - reduced → Hexanoyl-CoA (n-C6:0CoA) + Nicotinamide adenine dinucleotide in the cytosol. Acyl-CoA dehydrogenase (hexanoyl-CoA) (EC 1.3.1.44), encoded by WP_025166859.1 or WP_025166936.1.
- ATP + Coenzyme A + Tetradecanoate (n-C14:0) → AMP + Diphosphate + Tetradecanoyl-CoA (n-C14:0CoA) in the cytosol. Fatty acid  CoA ligase  tetradecanoate, encoded by WP_025164078.1 or WP_025166163.1.

Genes: WP_025166859.1, WP_025166936.1, WP_025164078.1, WP_025166163.1

Subsystem: Fatty Acid Degradation